L-phenylalanine degradation in Marinicauda salina

Class: Amino-acid degradation. Proteins placed by automatic annotation (unreviewed entries).

Sub-pathway: acetoacetate and fumarate from L-phenylalanine
Step 1 of 6: phenylalanine 4-monooxygenase (EC 1.14.16.1). Genes: DDZ18_12665 (A0A2U2BRG8)
  (6R)-L-erythro-5,6,7,8-tetrahydrobiopterin + L-phenylalanine + O2 = (4aS,6R)-4a-hydroxy-L-erythro-5,6,7,8-tetrahydrobiopterin + L-tyrosine [RHEA:20273]
